L-arginine biosynthesis in Pseudorhizobium flavum

Class: Amino-acid biosynthesis. Proteins placed by automatic annotation (unreviewed entries).

Sub-pathway: N(2)-acetyl-L-ornithine from L-glutamate
Step 1 of 4: amino-acid N-acetyltransferase (EC 2.3.1.1); glutamate N-acetyltransferase (EC 2.3.1.35). Genes: argJ (HNQ75_001998, A0A7W9YX43)
  L-glutamate + acetyl-CoA = N-acetyl-L-glutamate + CoA + H(+) [RHEA:24292]
  N(2)-acetyl-L-ornithine + L-glutamate = N-acetyl-L-glutamate + L-ornithine [RHEA:15349]
Step 2 of 4: acetylglutamate kinase (EC 2.7.2.8). Genes: argB (HNQ75_001680, A0A7W9YWI4)
  N-acetyl-L-glutamate + ATP = N-acetyl-L-glutamyl 5-phosphate + ADP [RHEA:14629]
Step 3 of 4: N-acetyl-gamma-glutamyl-phosphate reductase (EC 1.2.1.38). Genes: argC (HNQ75_001101, A0A7X0DBU1)
  N-acetyl-L-glutamate 5-semialdehyde + phosphate + NADP(+) = N-acetyl-L-glutamyl 5-phosphate + NADPH + H(+) [RHEA:21588]
Step 4 of 4: acetylornithine transaminase (EC 2.6.1.11). Genes: argD (HNQ75_001709, A0A7W9YZ58)
  N(2)-acetyl-L-ornithine + 2-oxoglutarate = N-acetyl-L-glutamate 5-semialdehyde + L-glutamate [RHEA:18049]

Sub-pathway: carbamoyl phosphate from bicarbonate
Step 1 of 1: carbamoyl-phosphate synthase (glutamine-hydrolyzing) (EC 6.3.5.5). Genes: carA (HNQ75_000480, A0A7W9YUI8)
  hydrogencarbonate + L-glutamine + 2 ATP + H2O = carbamoyl phosphate + L-glutamate + 2 ADP + phosphate + 2 H(+) [RHEA:18633]
  L-glutamine + H2O = L-glutamate + NH4(+) [RHEA:15889]
Step 1 of 1: carbamoyl-phosphate synthase (glutamine-hydrolyzing) (EC 6.3.5.5); carbamoyl-phosphate synthase (ammonia) (EC 6.3.4.16). Genes: carB (HNQ75_000476, A0A7X0DB90)
  hydrogencarbonate + L-glutamine + 2 ATP + H2O = carbamoyl phosphate + L-glutamate + 2 ADP + phosphate + 2 H(+) [RHEA:18633]
  hydrogencarbonate + NH4(+) + 2 ATP = carbamoyl phosphate + 2 ADP + phosphate + 2 H(+) [RHEA:18029]

Sub-pathway: L-arginine from L-ornithine and carbamoyl phosphate
Step 2 of 3: argininosuccinate synthase (EC 6.3.4.5). Genes: argG (HNQ75_002120, A0A7W9YXC9)
  L-citrulline + L-aspartate + ATP = 2-(N(omega)-L-arginino)succinate + AMP + diphosphate + H(+) [RHEA:10932]
Step 3 of 3: argininosuccinate lyase (EC 4.3.2.1). Genes: argH (HNQ75_002018, A0A7W9YX93), argH (HNQ75_004434, A0A7W9Z1R4)
  2-(N(omega)-L-arginino)succinate = fumarate + L-arginine [RHEA:24020]
